L-histidine biosynthesis in Lactiplantibacillus fabifermentans DSM 21115

Class: Amino-acid biosynthesis. Proteins placed by automatic annotation (unreviewed entries).

Sub-pathway: L-histidine from 5-phospho-alpha-D-ribose 1-diphosphate
Step 1 of 9: ATP phosphoribosyltransferase (EC 2.4.2.17). Genes: hisG (DY78_GL001342, A0A0R2NU17)
  1-(5-phospho-beta-D-ribosyl)-ATP + diphosphate = 5-phospho-alpha-D-ribose 1-diphosphate + ATP [RHEA:18473]
Step 2 of 9: phosphoribosyl-ATP diphosphatase (EC 3.6.1.31). Genes: hisE (DY78_GL001349, A0A0R2NU29)
  1-(5-phospho-beta-D-ribosyl)-ATP + H2O = 1-(5-phospho-beta-D-ribosyl)-5'-AMP + diphosphate + H(+) [RHEA:22828]
Step 3 of 9: phosphoribosyl-AMP cyclohydrolase (EC 3.5.4.19); phosphoribosyl-ATP diphosphatase (EC 3.6.1.31). Genes: hisI (DY78_GL001348, A0A0R2NU14)
  1-(5-phospho-beta-D-ribosyl)-5'-AMP + H2O = 1-(5-phospho-beta-D-ribosyl)-5-[(5-phospho-beta-D-ribosylamino)methylideneamino]imidazole-4-carboxamide [RHEA:20049]
  1-(5-phospho-beta-D-ribosyl)-ATP + H2O = 1-(5-phospho-beta-D-ribosyl)-5'-AMP + diphosphate + H(+) [RHEA:22828]
Step 4 of 9: 1-(5-phosphoribosyl)-5-[(5-phosphoribosylamino)methylideneamino]imidazole-4-carboxamide isomerase (EC 5.3.1.16). Genes: hisA (DY78_GL001346, A0A0R2NUY7)
  1-(5-phospho-beta-D-ribosyl)-5-[(5-phospho-beta-D-ribosylamino)methylideneamino]imidazole-4-carboxamide = 5-[(5-phospho-1-deoxy-D-ribulos-1-ylimino)methylamino]-1-(5-phospho-beta-D-ribosyl)imidazole-4-carboxamide [RHEA:15469]
Step 5 of 9: imidazole glycerol-phosphate synthase (EC 4.3.2.10). Genes: hisF (DY78_GL001347, A0A0R2P047)
  5-[(5-phospho-1-deoxy-D-ribulos-1-ylimino)methylamino]-1-(5-phospho-beta-D-ribosyl)imidazole-4-carboxamide + L-glutamine = D-erythro-1-(imidazol-4-yl)glycerol 3-phosphate + 5-amino-1-(5-phospho-beta-D-ribosyl)imidazole-4-carboxamide + L-glutamate + H(+) [RHEA:24793]
Step 5 of 9: imidazole glycerol-phosphate synthase (EC 4.3.2.10); glutaminase (EC 3.5.1.2). Genes: hisH (DY78_GL001345, A0A0R2NXN3)
  5-[(5-phospho-1-deoxy-D-ribulos-1-ylimino)methylamino]-1-(5-phospho-beta-D-ribosyl)imidazole-4-carboxamide + L-glutamine = D-erythro-1-(imidazol-4-yl)glycerol 3-phosphate + 5-amino-1-(5-phospho-beta-D-ribosyl)imidazole-4-carboxamide + L-glutamate + H(+) [RHEA:24793]
  L-glutamine + H2O = L-glutamate + NH4(+) [RHEA:15889]
Step 6 of 9: imidazoleglycerol-phosphate dehydratase (EC 4.2.1.19). Genes: hisB (DY78_GL001344, A0A0R2P2V9)
  D-erythro-1-(imidazol-4-yl)glycerol 3-phosphate = 3-(imidazol-4-yl)-2-oxopropyl phosphate + H2O [RHEA:11040]
Step 7 of 9: histidinol-phosphate transaminase (EC 2.6.1.9). Genes: hisC (DY78_GL001350, A0A0R2NY92)
  L-histidinol phosphate + 2-oxoglutarate = 3-(imidazol-4-yl)-2-oxopropyl phosphate + L-glutamate [RHEA:23744]
Step 8 of 9: histidinol-phosphatase (EC 3.1.3.15). Genes: DY78_GL001339 (A0A0R2NU04)
  L-histidinol phosphate + H2O = L-histidinol + phosphate [RHEA:14465]
Step 9 of 9: histidinol dehydrogenase (EC 1.1.1.23). Genes: hisD (DY78_GL001343, A0A0R2NU08)
  L-histidinol + 2 NAD(+) + H2O = L-histidine + 2 NADH + 3 H(+) [RHEA:20641]

Not placed at a step:
Other members. Genes: hisZ (DY78_GL001341, A0A0R2NU02)
